Valine, leucine and isoleucine degradation in Nocardia paucivorans NBRC 100373
Subsystem of EMBL GEMs Nocardia paucivorans NBRC 100373, a genome-scale metabolic model of Nocardia paucivorans NBRC 100373. It holds 3 reactions and 4 genes.
The model file names no subsystems; reactions are grouped by the subsystem or pathway that their identifiers have in BiGG, VMH, KEGG or MetaCyc, so a group may be only a fragment of its pathway.

1. 2 Methylprop 2 enoyl CoA  2 Methylbut 2 enoyl CoA (ECOAH9ir), EC 4.2.1.17
   H2O + Trans-2-Methylbut-2-enoyl-CoA ⇌ (S)-3-Hydroxy-2-methylbutyryl-CoA  (cytosol)
   Genes: WP_040789199.1 or WP_040791753.1

2. 3 hydroxyacyl CoA dehydrogenase  2 Methylacetoacetyl CoA (HACD9), EC 1.1.1.35
   NAD+ + (S)-3-Hydroxy-2-methylbutyryl-CoA ⇌ H+ + NADH + 2-Methyl-3-acetoacetyl-CoA  (cytosol)

3. 2-Methylacetyl-CoA thiolase (MACCOAT), EC 2.3.1.9
   CoA + 2-Methyl-3-acetoacetyl-CoA → Acetyl-CoA + Propanoyl-CoA  (cytosol)
   Genes: WP_040788307.1 or WP_040792043.1

Genes: WP_040789199.1, WP_040791753.1, WP_040788307.1, WP_040792043.1